MapMan bin: Protein modification > glycosylation > N-linked glycosylation > dolichol-phosphate-linked oligosaccharide precursor assembly > alpha-1,2 glucosyltransferase (ALG10)
Species: Zea mays
Database: MapMan bin assignment (MapMan store resource 537)
Identifier: 18.1.1.4.11
Parent bin: Protein modification > glycosylation > N-linked glycosylation > dolichol-phosphate-linked oligosaccharide precursor assembly

Genes assigned to this bin (1):
- LOC100384825 (Dol-P-Glc:Glc(2)Man(9)GlcNAc(2)-PP-Dol alpha-12-glucosyltransferase)
